D-tagatose 6-phosphate degradation in Stenotrophomonas terrae

Class: Carbohydrate metabolism. Proteins placed by automatic annotation (unreviewed entries).

Other members. Genes: ABB27_02245 (A0A0R0D1K9)
